S-adenosylmethioninamine biosynthesis in Thermodesulforhabdus norvegica

Class: Amine and polyamine biosynthesis. Proteins placed by automatic annotation (unreviewed entries).

Sub-pathway: S-adenosylmethioninamine from S-adenosyl-L-methionine
Step 1 of 1: adenosylmethionine decarboxylase (EC 4.1.1.50). Genes: speH (SAMN05660836_00940, A0A1I4SG02)
  S-adenosyl-L-methionine + H(+) = S-adenosyl 3-(methylsulfanyl)propylamine + CO2 [RHEA:15981]
